GDP-L-fucose biosynthesis via de novo pathway in Fulvivirga imtechensis AK7

Class: Nucleotide-sugar biosynthesis. Proteins placed by automatic annotation (unreviewed entries).

Sub-pathway: GDP-L-fucose from GDP-alpha-D-mannose
Step 2 of 2: GDP-L-fucose synthase (EC 1.1.1.271). Genes: fcl (C900_02436, L8JTQ6)
  GDP-beta-L-fucose + NADP(+) = GDP-4-dehydro-alpha-D-rhamnose + NADPH + H(+) [RHEA:18885]
